Atrazine degradation - Corynebacterium provencense
KEGG pathway cpre00791
Organism: Corynebacterium provencense (Prokaryotes > Bacteria > Actinomycetota > Corynebacterium)
Derived from the reference map by orthology, which does not show that the pathway is active here.
Class: Metabolism > Xenobiotics biodegradation and metabolism

Reactions:
  Urea => CO2. Urea + H2O <=> CO2 + 2 Ammonia (R00131, EC 3.5.1.5). Catalysed by urease subunit alpha: ureC (Csp1_03420); urease subunit beta: ureB (Csp1_03410); urease subunit gamma: ureA (Csp1_03390).
  Urea => Urea-1-carboxylate. ATP + Urea + HCO3- <=> ADP + Orthophosphate + Urea-1-carboxylate (R00774, EC 6.3.4.6). Catalysed by urea/guanidine carboxylase: accA1_3 (Csp1_19630), kipI (Csp1_26490).
  Urea-1-carboxylate => CO2. Urea-1-carboxylate + H2O <=> 2 CO2 + 2 Ammonia (R00005, EC 3.5.1.54). Catalysed by allophanate hydrolase: atzF (Csp1_19580).
  Urea => HCO3-. Urea + 2 H2O <=> HCO3- + 2 Ammonia (R13420, EC 3.5.1.5). Catalysed by urease subunit alpha: ureC; urease subunit beta: ureB; urease subunit gamma: ureA.
  ATP + Guanidine + HCO3- <=> ADP + Orthophosphate + Carboxyguanidine (R13626, EC 6.3.4.26). Catalysed by urea/guanidine carboxylase: accA1_3, kipI.
